One subsystem of 1307443.5 (emmamglass/ProbioticsAndWomensHealth), a genome-scale metabolic model of Fusobacterium hwasookii ChDC F206: 11 reactions and 13 genes.
The model file names no subsystems; reactions are grouped by the subsystem or pathway that their identifiers have in BiGG, VMH, KEGG or MetaCyc, so a group may be only a fragment of its pathway.
Gene identifiers with a prefix, such as llp:GH975_03455, appear to be sequence matches in KEGG and can belong to other species.

reaction | equation | compartment | EC | gene rule | PMID
ATP:2-dehydro-3-deoxy-D-gluconate 6-phosphotransferase | ATP + 2-keto-3-deoxygluconate ⇌ ADP + 2-Dehydro-3-deoxy-D-galactonate 6-phosphate + H+ | cytosol | 2.7.1.45 | llp:GH975_03455 | -
Phosphogluconate Dehydrogenase (Decarboxylating) | 6-Phospho-D-gluconate + NADP ⇌ NADPH + CO2 + D-Ribulose5-phosphate | cytosol | 1.1.1.351, 1.1.1.44 | snu:SPNA45_01674 | -
5-phosphoribose isomerase | ribose-5-phosphate ⇌ D-Ribulose5-phosphate | cytosol | 5.3.1.6 | pcay:FRD00_24375 or fnt:HMPREF0405_01351 | -
Erythrose-4-Phosphate Epimerase | D-Ribulose5-phosphate ⇌ D-Xylulose5-phosphate | cytosol | 5.1.3.1 | fhw:RN87_06300 | -
Transketolase | D-Xylulose5-phosphate + alpha-D-Ribose 5-phosphate ⇌ Sedoheptulose7-phosphate + Glyceraldehyde3-phosphate | cytosol | 2.2.1.1 | fhw:RN87_10160 or fhw:RN87_10165 | -
D-Fructose 6-phosphate:D-glyceraldehyde-3-phosphate glycolaldehyde transferase | D-Xylulose5-phosphate + D-Erythrose4-phosphate ⇌ 6-O-phosphonato-beta-D-fructofuranose + Glyceraldehyde3-phosphate | cytosol | 2.2.1.1 | fhw:RN87_10160 or fhw:RN87_10165 | -
Phosphoglucomutase | Ribose 1-phosphate ⇌ alpha-D-Ribose 5-phosphate | cytosol | 5.4.2.2, 5.4.2.7 | scou:SCORR_v1c07590 or fhw:RN87_05820 | -
Ribokinase | D-Ribose + ATP ⇌ ADP + H+ + ribose-5-phosphate | cytosol | 2.7.1.15 | blau:DQQ01_03490 or sod:Sant_2358 | -
5-phosphoribose pyrophosphorylase | ATP + ribose-5-phosphate ⇌ AMP + H+ + PRPP | cytosol | 2.7.6.1 | fhw:RN87_01450 | -
Deoxyribokinase | deoxyribose-5-phosphate + ADP + H+ ⇌ Thyminose + ATP | cytosol | 2.7.1.15 | blau:DQQ01_03490 or sod:Sant_2358 | -
D-Glucono-1,5-lactone lactonohydrolase | Gluconolactone + H2O ⇌ GLCN + H+ | cytosol | 3.1.1.17 | psl:Psta_4204 | -

Subsystem: Pentose phosphate pathway